L-homocysteine biosynthesis in Trichlorobacter thiogenes

Class: Amino-acid biosynthesis. Proteins placed by automatic annotation (unreviewed entries).

Sub-pathway: L-homocysteine from S-adenosyl-L-homocysteine
Step 1 of 1: adenosylhomocysteinase (EC 3.13.2.1). Genes: ahcY (SAMN02745119_00567, A0A1T4KI06)
  S-adenosyl-L-homocysteine + H2O = L-homocysteine + adenosine [RHEA:21708]
